Phytohormone action > signalling peptides > NCRP (non-cysteine-rich-peptide) category > TDL-peptide activity > TDL-precursor polypeptide
Zea mays, MapMan bin assignment (PLAZA 5.0)

Identifier: 11.10.1.7.1
Parent bin: Phytohormone action > signalling peptides > NCRP (non-cysteine-rich-peptide) category > TDL-peptide activity

Genes assigned to this bin (5):
LOC100286268, Zm00001eb130070, LOC100285103, LOC100286355, LOC103638925
